superpathway of cytosolic glycolysis (plants), pyruvate dehydrogenase and TCA cycle

Organism: Chlamydomonas reinhardtii
Source: ChlamyCyc 9.0 (computationally predicted pathway/genome database)

Steps:
[glycolysis IV (plant cytosol)]
1. ATP + β-D-fructofuranose 6-phosphate => H+ + ADP + β-D-fructose 1,6-bisphosphate (EC 2.7.1.11; 6PFRUCTPHOS-RXN)
   enzyme: 6-phosphofructokinase, encoded by Cre02.g088300, Cre11.g467552, Cre12.g553250, Cre06.g262900, Cre11.g467557, Cre03.g185850; evidence: computational
2. β-D-fructofuranose 6-phosphate + diphosphate <=> H+ + phosphate + β-D-fructose 1,6-bisphosphate (EC 2.7.1.90; 2.7.1.90-RXN)
   no enzyme is linked to this step in the database
3. β-D-fructose 1,6-bisphosphate <=> glycerone phosphate + D-glyceraldehyde 3-phosphate (EC 4.1.2.13; F16ALDOLASE-RXN)
   enzyme: fructose-bisphosphate aldolase, encoded by Cre05.g234550, Cre01.g006950, Cre02.g115650, Cre02.g093450; evidence: computational
   follows step 1
4. glycerone phosphate <=> D-glyceraldehyde 3-phosphate (EC 5.3.1.1; TRIOSEPISOMERIZATION-RXN)
   enzyme: triose-phosphate isomerase, encoded by Cre01.g029300; evidence: computational
5. D-glyceraldehyde 3-phosphate + phosphate + NAD+ <=> H+ + 3-phospho-D-glyceroyl-phosphate + NADH (EC 1.2.1.12; GAPOXNPHOSPHN-RXN)
   enzyme: glyceraldehyde-3-phosphate dehydrogenase, encoded by Cre12.g485150, Cre07.g354200; evidence: computational
   follows step 3
6. 3-phospho-D-glyceroyl-phosphate + ADP <=> 3-phospho-D-glycerate + ATP (EC 2.7.2.3; PHOSGLYPHOS-RXN)
   enzyme: phosphoglycerate kinase, encoded by Cre07.g354250, Cre11.g467770; evidence: computational
7. D-glyceraldehyde 3-phosphate + NADP+ + H2O => 2 H+ + 3-phospho-D-glycerate + NADPH (EC 1.2.1.9; 1.2.1.9-RXN)
   enzyme: NADP-dependent glyceraldehyde-3-phosphate dehydrogenase, encoded by Cre12.g556600, Cre12.g501050; evidence: computational
   follows step 4
8. 3-phospho-D-glycerate <=> 2-phospho-D-glycerate (EC 5.4.2.12; 3PGAREARR-RXN)
   enzyme: 2,3-bisphosphoglycerate-independent phosphoglycerate mutase, encoded by Cre06.g272050, Cre12.g527400; evidence: computational
   follows step 6
9. 2-phospho-D-glycerate <=> phosphoenolpyruvate + H2O (EC 4.2.1.11; 2PGADEHYDRAT-RXN)
   enzyme: enolase, encoded by Cre12.g513200; evidence: computational
10. H+ + phosphoenolpyruvate + ADP => pyruvate + ATP (EC 2.7.1.40; PEPDEPHOS-RXN)
   enzyme: pyruvate kinase, encoded by Cre03.g144847, Cre05.g234700, Cre06.g280950, Cre02.g147900, Cre10.g426292, Cre12.g533550; evidence: computational
[pyruvate decarboxylation to acetyl CoA]
11. coenzyme A + a [pyruvate dehydrogenase E2 protein] N6-S-acetyldihydrolipoyl-L-lysine => acetyl-CoA + a [pyruvate dehydrogenase E2 protein] N6-dihydrolipoyl-L-lysine (EC 2.3.1.12; RXN0-1133)
   enzyme: lipoate acetyltransferase, encoded by Cre03.g158900, Cre06.g278227, Cre06.g252550, Cre09.g386735; evidence: computational
   follows step 13
12. a [pyruvate dehydrogenase E2 protein] N6-dihydrolipoyl-L-lysine + NAD+ => a [pyruvate dehydrogenase E2 protein] N6-lipoyl-L-lysine + NADH + H+ (EC 1.8.1.4; RXN0-1132)
   no enzyme is linked to this step in the database
13. pyruvate + a [pyruvate dehydrogenase E2 protein] N6-lipoyl-L-lysine + H+ => a [pyruvate dehydrogenase E2 protein] N6-S-acetyldihydrolipoyl-L-lysine + CO2 (EC 1.2.4.1; RXN0-1134)
   enzyme: pyruvate:[dihydrolipoyllysine-residue acetyltransferase]-lipoyllysine 2-oxidoreductase, encoded by Cre16.g677026, Cre02.g099850, Cre07.g337650, Cre03.g194200; evidence: computational
[TCA cycle II (plants and fungi)]
14. fumarate + H2O <=> (S)-malate (EC 4.2.1.2; FUMHYDR-RXN)
   enzyme: fumarase C, encoded by Cre01.g020223, Cre06.g254400; evidence: computational
   follows step 22
15. (S)-malate + NAD+ <=> H+ + oxaloacetate + NADH (EC 1.1.1.37; MALATE-DEH-RXN)
   enzyme: malate dehydrogenase, encoded by Cre06.g268750, Cre12.g483950, Cre03.g194850, Cre10.g423250, Cre17.g744597, Cre02.g145800; evidence: computational
16. oxaloacetate + acetyl-CoA + H2O => H+ + citrate + coenzyme A (EC 2.3.3.16, 2.3.3.1; CITSYN-RXN)
   enzyme: citrate synthase, encoded by Cre03.g149100, Cre12.g514750; evidence: computational
17. citrate <=> cis-aconitate + H2O (EC 4.2.1.3; ACONITATEDEHYDR-RXN)
   enzyme: citrate hydro-lyase (cis-aconitate-forming), encoded by Cre01.g042750; evidence: computational
18. cis-aconitate + H2O <=> D-threo-isocitrate (EC 4.2.1.3; ACONITATEHYDR-RXN)
   enzyme: cis-aconitate hydratase, encoded by Cre01.g042750; evidence: computational
19. D-threo-isocitrate + NAD+ => 2-oxoglutarate + CO2 + NADH (EC 1.1.1.286, 1.1.1.41; ISOCITRATE-DEHYDROGENASE-NAD+-RXN)
   enzyme: isocitrate dehydrogenase, encoded by Cre17.g728800, Cre02.g143250; evidence: computational
20. 2-oxoglutarate + coenzyme A + NAD+ => succinyl-CoA + CO2 + NADH (EC 1.2.1; 2OXOGLUTARATEDEH-RXN)
   no enzyme is linked to this step in the database
21. succinyl-CoA + ADP + phosphate <=> succinate + coenzyme A + ATP (EC 6.2.1.5; SUCCCOASYN-RXN)
   enzyme: succinyl-CoA synthetase, encoded by Cre03.g193850, Cre17.g703700; evidence: computational
22. an electron-transfer quinone + succinate [in] => an electron-transfer quinol + fumarate [in] (EC 1.3.5.1; RXN-14971)
   enzyme: succinate dehydrogenase, encoded by Cre14.g619133, Cre01.g020350, Cre06.g264200; evidence: computational

Genes (54): Cre02.g088300, Cre11.g467552, Cre12.g553250, Cre06.g262900, Cre11.g467557, Cre03.g185850, Cre05.g234550, Cre01.g006950, Cre02.g115650, Cre02.g093450, Cre01.g029300, Cre12.g485150, Cre07.g354200, Cre07.g354250, Cre11.g467770, Cre12.g556600, Cre12.g501050, Cre06.g272050, Cre12.g527400, Cre12.g513200, Cre03.g144847, Cre05.g234700, Cre06.g280950, Cre02.g147900, Cre10.g426292, Cre12.g533550, Cre03.g158900, Cre06.g278227, Cre06.g252550, Cre09.g386735, Cre16.g677026, Cre02.g099850, Cre07.g337650, Cre03.g194200, Cre01.g020223, Cre06.g254400, Cre06.g268750, Cre12.g483950, Cre03.g194850, Cre10.g423250, Cre17.g744597, Cre02.g145800, Cre03.g149100, Cre12.g514750, Cre01.g042750, Cre17.g728800, Cre02.g143250, Cre03.g193850, Cre17.g703700, Cre14.g619133, Cre01.g020350, Cre06.g264200, Cre18.g749847, Cre01.g016514

Identifier: PWY-5464
Pathway class: Generation of Precursor Metabolite and Energy
Sub-pathways: TCA cycle II (plants and fungi); glycolysis IV (plant cytosol); pyruvate decarboxylation to acetyl CoA
Linked pathways: β-D-fructofuranose 6-phosphate -> sucrose degradation III (sucrose invertase)
Evidence: computational

Summary:
Supporting evidence for this pathway in Chlamydomonas reinhardtii: This pathway is on the list of Common Viridiplantae Pathways (CVP) generated for the COMET project, which includes pathways that are thought to be present in all or most Viridiplantae species including algae. All UPP pathways are automatically imported into databases regardless of Pathologic predictions.

Summary from MetaCyc:

The glycolysis pathway represented here is also known as the 'Embden-Meyerhof-Parnas pathway'. First identified in yeast cells and mammalian tissue, it is now also seen as the 'central' metabolic pathway in plants, and can be found, if at least in part, in all organisms. Glycolysis has evolved as a catabolic anaerobic pathway that fulfills two essential functions: i) it oxidizes hexoses to generate ATP, reductants and pyruvate, and ii) it is an amphibolic pathway (pathway that involves both catabolism and anabolism) because it can reversibly produce hexoses from various low-molecular weight molecules. The ultimate purpose of the pathway is to convert carbon in its reduced form in storage carbohydrates (e.g. glycogen, starch and simpler carbohydrates such as sucrose, D-glucose and D-galactose). In plants, glycolysis is the predominant pathway fueling respiration (see TCA cycle I (prokaryotic)) because, unlike animal mitochondria, plant mitochondria rarely respire fatty acids. In plants, this pathway occurs in two different subcellular locations: the cytosol and plastids, which are the sites of sucrose degradation III (sucrose invertase) and starch degradation II, respectively. Whereas the plastidic glycolysis pathway (see glycolysis I (from glucose 6-phosphate)) is identical to the conventional microbial glycolysis, the cytosolic pathway (i.e. this pathway) is slightly modified. These pathways can interact with one another though the action of highly selective transporters present in the inner plastid envelope. In chloroplasts in the dark, as well as in plastids of non-photosynthetic tissues, the primary function of glycolysis I (from glucose 6-phosphate) is the degradation of starch to generate carbon skeletons, reductants and ATP for anabolic pathways such as that of fatty acid biosynthesis initiation I via pyruvate decarboxylation to acetyl CoA. In the cytosol, the same products are generated from the degradation of sucrose.

The pathway starts with β-D-glucose 6-phosphate, which is made available from a variety of sources (in the plant plastids, it results from starch degradation II). The first committed step of glycolysis is the reversible conversion of β-D-glucose 6-phosphate into β-D-fructofuranose 6-phosphate by an hexose phosphate isomerase, which changes the pyranose configuration of glucose into the furanose configuration of fructose. The second step is catalyzed by a phosphofructokinase in the presence of ATP; this step is irreversible (in the cytosol of plants, see sucrose degradation III (sucrose invertase), an alternative enzyme uses diphosphate instead of ATP). The third step is catalyzed by an aldolase which cleaves β-D-fructose 1,6-bisphosphate into interconvertable (they are keto-enol tautomers) two three-carbon fragments: D-glyceraldehyde 3-phosphate and glycerone phosphate. The interconversion of these tautomers is facilitated by a triose phosphate isomerase. The following reaction, which adds one phosphate residue to D-glyceraldehyde 3-phosphate to form 3-phospho-D-glyceroyl-phosphate, is freely reversible and requires NAD+ and phosphate. The next step releases one molecule of ATP during the conversion of 3-phospho-D-glyceroyl-phosphate into 3-phospho-D-glycerate by a Mg2+-dependent glyceraldehyde-3-phosphate kinase. The next step requires little energy change and leads to the reversible transfer of a phosphate group from the 3- to the 2-hydroxyl group of glycerate, leading to the formation of 2-phospho-D-glycerate. The removal of a molecule of water by an enolase in the presence of Mg2+ converts 2-phospho-D-glycerate into phosphoenolpyruvate. The final step of glycolysis involves the ketolization of phosphoenolpyruvate to pyruvate by a pyruvate kinase, leading to the release of a molecule of ATP.

In the cytosol, there are two alternative reactions to the plastidic pathway: EC 2.7.1.90 and EC 1.2.1.9. The former represents an alternative to EC 2.7.1.11; this reaction utilizes diphosphate rather than ATP to convert β-D-fructofuranose 6-phosphate to β-D-fructose 1,6-bisphosphate. The plant cytosol lacks soluble inorganic alkaline pyrophosphatases (PPiases) and, consequently, contains higher concentrations of diphosphate (up to 0.3 mM ). It has been proposed that the utilization of pyrophosphate rather than that of ATP in glycolysis is favored under nutritional Pi deprivation or oxygen deficiency [PMID 15012287]. The latter reaction, EC 1.2.1.9, provides a bypass between D-glyceraldehyde 3-phosphate and 3-phospho-D-glycerate, which allows for their conversion without phosphorylation by a non-phosphorylating glyceraldehyde 3-P dehydrogenase [PMID 15012287, 16927206]. This reaction produces NADPH but not ATP.

The overall process, which requires the initial investment of one molecule of ATP to produce β-D-fructose 1,6-bisphosphate, yields four molecules of ATP and two molecules of NADH for every molecule of hexose fed to the system. The fate of the final product of glycolysis, pyruvate, depends on the state of the oxygen supply and can be consumed, for example, by the TCA cycle I (prokaryotic) via the formation acetyl-CoA in aerobic conditions, or degraded to ethanol or lactate under anaerobic conditions (see sucrose degradation II (sucrose synthase)).
